Na+-translocating NADH dehydrogenase in Thalassolituus oleivorans MIL-1

Genome GCF_000355675.1 (Gammaproteobacteria); 7 of 7 orthologous groups present.

- NqrA, Na+-transporting NADH:ubiquinone oxidoreductase, subunit NqrA (COG1726; EC 7.2.1.1): TOL_RS10005 (WP_015487205.1, 444 aa)
- NqrB, Na+-transporting NADH:ubiquinone oxidoreductase, subunit NqrB (COG1805; EC 7.2.1.1): TOL_RS10000 (WP_015487204.1, 403 aa)
- NqrC, Na+-transporting NADH:ubiquinone oxidoreductase, subunit NqrC (COG2869; EC 7.2.1.1): TOL_RS09995 (WP_015487203.1, 265 aa)
- NqrD, Na+-transporting NADH:ubiquinone oxidoreductase, subunit NqrD (COG1347; EC 7.2.1.1): TOL_RS09990 (WP_015487202.1, 220 aa)
- NqrE, Na+-transporting NADH:ubiquinone oxidoreductase, subunit NqrE (COG2209; EC 7.2.1.1): TOL_RS09985 (WP_015487201.1, 204 aa)
- NqrF, Na+-transporting NADH:ubiquinone oxidoreductase, subunit NqrF (COG2871; EC 7.2.1.1): TOL_RS09980 (WP_015487200.1, 407 aa)
- NqrM, Na+-NQR maturation protein NqrM (COG2991): TOL_RS08725 (WP_015486955.1, 77 aa)
